Pathway: Base excision repair - Natrinema versiforme
KEGG pathway nvr03410
Organism: Natrinema versiforme (Prokaryotes > Archaea > Methanobacteriota > Natrinema)
The steps and any description are KEGG's general ones. This genome's genes are matched to them by orthology.
Class: Genetic Information Processing > Replication and repair

Base excision repair (BER) is the predominant DNA damage repair pathway for the processing of small base lesions, derived from oxidation and alkylation damages. BER is normally defined as DNA repair initiated by lesion-specific DNA glycosylases and completed by either of the two sub-pathways: short-patch BER where only one nucleotide is replaced and long-patch BER where 2-13 nucleotides are replaced. Each sub-pathway of BER relies on the formation of protein complexes that assemble at the site of the DNA lesion and facilitate repair in a coordinated fashion. This process of complex formation appears to provide an increase in specificity and efficiency to the BER pathway, thereby facilitating the maintenance of genome integrity by preventing the accumulation of highly toxic repair intermediates.

Genes:
  FEJ81_06320: 8-oxoguanine DNA glycosylase [K03660; EC 3.2.2.-, 4.2.99.18]
  FEJ81_08445: endonuclease III [K10773; EC 3.2.2.-, 4.2.99.18]
  nth (FEJ81_12865): endonuclease III [K10773; EC 3.2.2.-, 4.2.99.18]
  FEJ81_09180: A/G-specific adenine glycosylase [K03575; EC 3.2.2.31]
  FEJ81_00725: DNA polymerase sliding clamp [K04802]
  FEJ81_13830: flap endonuclease-1 [K04799; EC 3.1.-.-]
  FEJ81_10080: ATP-dependent DNA ligase [K10747; EC 6.5.1.1, 6.5.1.6, 6.5.1.7]
  FEJ81_12085: DNA-3-methyladenine glycosylase 2 family protein [K01247; EC 3.2.2.21]
  FEJ81_04605: uracil-DNA glycosylase [K21929; EC 3.2.2.27]
  FEJ81_05420: uracil-DNA glycosylase [K21929; EC 3.2.2.27]
  FEJ81_09620: uracil-DNA glycosylase [K21929; EC 3.2.2.27]
  FEJ81_11800: uracil-DNA glycosylase [K21929; EC 3.2.2.27]
  FEJ81_04120: deoxyribonuclease IV [K01151; EC 3.1.21.2]
  FEJ81_18175: DHH family phosphoesterase [K07462; EC 3.1.-.-]
  ligA (FEJ81_00980): NAD-dependent DNA ligase LigA [K01972; EC 6.5.1.2]
